Glycine biosynthesis in Brachybacterium paraconglomeratum

Class: Amino-acid biosynthesis. Proteins placed by automatic annotation (unreviewed entries).

Sub-pathway: glycine from L-serine
Step 1 of 1: glycine hydroxymethyltransferase (EC 2.1.2.1). Genes: glyA (DS079_12910, A0A3R8RPW3)
  (6R)-5,10-methylene-5,6,7,8-tetrahydrofolate + glycine + H2O = (6S)-5,6,7,8-tetrahydrofolate + L-serine [RHEA:15481]
